One subsystem of EMBL GEMs Vitreoscilla stercoraria DSM 513, a genome-scale metabolic model of Vitreoscilla stercoraria DSM 513: 3 reactions and 1 gene.
The model file names no subsystems; reactions are grouped by the subsystem or pathway that their identifiers have in BiGG, VMH, KEGG or MetaCyc, so a group may be only a fragment of its pathway.

1. Fatty acid  CoA ligase  hexadecanoate, EC 6.2.1.3
   ATP + CoA + Hexadecanoate (n-C16:0) => AMP + Palmitoyl-CoA (n-C16:0CoA) + Diphosphate  (cytosol)
   Genes: WP_019958424.1

2. Fatty acid  CoA ligase  hexadecenoate
   ATP + CoA + Hexadecenoate (n-C16:1) => AMP + Hexadecenoyl-CoA (n-C16:1CoA) + Diphosphate  (cytosol)
   Genes: WP_019958424.1

3. Fatty acid  CoA ligase  octadecenoate
   ATP + CoA + Octadecenoate (n-C18:1) => AMP + Octadecenoyl-CoA (n-C18:1CoA) + Diphosphate  (cytosol)
   Genes: WP_019958424.1

Subsystem: Fatty acid activation